Styrene degradation - Hyperoodon ampullatus (northern bottlenose whale)
KEGG pathway hamp00643
Organism: Hyperoodon ampullatus (northern bottlenose whale)
The steps and any description are KEGG's general ones. This genome's genes are matched to them by orthology.
Only part of this genome's gene assignments is listed here.
Class: Metabolism > Xenobiotics biodegradation and metabolism

## Reactions
* 4-Maleylacetoacetate <=> 4-Fumarylacetoacetate (R03181, EC 5.2.1.2). Catalysed by maleylacetoacetate isomerase: GSTZ1 (307049817).
* 4-Fumarylacetoacetate => Fumarate + Acetoacetate. Acetoacetate + Fumarate <=> 4-Fumarylacetoacetate + H2O (R01364, EC 3.7.1.2). Catalysed by fumarylacetoacetase: FAH (307049940).
